Organism: Streptomyces malaysiensis. Proteins placed by automatic annotation (unreviewed entries).

Sub-pathway: acetyl-CoA from acetate
Step 1 of 2: acetate kinase (EC 2.7.2.1). Genes: ackA (SMF913_28266, A0A2J7YXQ2)
  acetate + ATP = acetyl phosphate + ADP [RHEA:11352]
Step 2 of 2: phosphate acetyltransferase (EC 2.3.1.8). Genes: SMF913_28265 (A0A291SXG3)
  acetyl-CoA + phosphate = acetyl phosphate + CoA [RHEA:19521]

Pathway: acetyl-CoA biosynthesis (metabolic intermediate biosynthesis) in Streptomyces malaysiensis.
